Phosphatidylethanolamine biosynthesis in Acidocella aminolytica 101 = DSM 11237

Class: Phospholipid metabolism. Proteins placed by automatic annotation (unreviewed entries).

Sub-pathway: phosphatidylethanolamine from CDP-diacylglycerol
Step 2 of 2: phosphatidylserine decarboxylase (EC 4.1.1.65). Genes: psd (Aam_070_021, A0A0D6PJQ8)
  a 1,2-diacyl-sn-glycero-3-phospho-L-serine + H(+) = a 1,2-diacyl-sn-glycero-3-phosphoethanolamine + CO2 [RHEA:20828]
